Bordetella pertussis B3621

Carbohydrate-active enzymes of this genome, by CAZy family (locus or protein name [GenBank protein]).
Taxonomy ID: 520
Lineage: cellular organisms; Bacteria; Pseudomonadati; Pseudomonadota; Betaproteobacteria; Burkholderiales; Alcaligenaceae; Bordetella
Glycoside Hydrolases (GH) in 19 proteins; GlycosylTransferases (GT) in 32 proteins; Carbohydrate Esterases (CE) in 2 proteins; Carbohydrate-Binding Modules (CBM) in 7 proteins

GH3 (1): B3621_1858 (NagZ) [ALI22036.1]
GH13 (2): B3621_2521 [ALI22629.1]; B3621_2526 [ALI22633.1]
GH23 (2): B3621_0744 [ALI21051.1]; B3621_2783 [ALI22864.1]
GH23+CBM50+CBM50 (1): B3621_0609 [ALI20938.1]
GH24 (1): B3621_3135 [ALI23177.1]
GH31 (1): B3621_1040 [ALI21313.1]
GH73 (1): B3621_2471 (FlgJ) [ALI22587.1]
GH102 (1): B3621_0555 [ALI20892.1]
GH103 (2): B3621_2885 (MltB) [ALI22949.1]; B3621_2089 [ALI22238.1]
GHnc (3): B3621_1789 [ALI21979.1]; B3621_0475 [ALI20826.1]; B3621_1641 [ALI21856.1]
GT2 (5): B3621_1544 [ALI21773.1]; B3621_1735 (HmsR) [ALI21933.1]; B3621_0585 [ALI20919.1]; B3621_2240 [ALI22375.1]; B3621_0420 [ALI20780.1]
GT4 (13): B3621_0677 [ALI20992.1]; B3621_3681 [ALI23679.1]; B3621_2236 [ALI22371.1]; B3621_2242 [ALI22377.1]; B3621_2239 [ALI22374.1]; B3621_3738 [ALI23731.1]; B3621_0753 [ALI21060.1]; B3621_0679 [ALI20994.1]; B3621_0675 [ALI20990.1]; B3621_0092 (BplE) [ALI20485.1]; B3621_1548 (WbpT) [ALI21777.1]; B3621_0678 [ALI20993.1]; B3621_0089 (BplH) [ALI20482.1]
GT9 (2): B3621_0097 (RfaC) [ALI20490.1]; B3621_2233 (WaaF) [ALI22368.1]
GT19 (1): B3621_2421 (LpxB) [ALI22540.1]
GT28 (1): B3621_0812 (MurG) [ALI21111.1]
GT30 (1): B3621_0098 (KdtA) [ALI20491.1]
GT51 (4): B3621_1099 (PbP) [ALI21368.1]; B3621_2916 (MrcA) [ALI22978.1]; B3621_0328 (MtgA) [ALI20694.1]; B3621_3665 [ALI23664.1]
GT104 (1): B3621_1785 [ALI21975.1]
GT107+GT107 (1): B3621_1553 (WcbA) [ALI21782.1]
GT119 (2): B3621_0811 (FtsW) [ALI21110.1]; B3621_0380 (MrdB) [ALI20743.1]
GT121 (1): B3621_1375 [ALI21614.1]
CE4+GH153 (1): B3621_1736 (HmsF) [ALI21934.1]
CE11 (1): B3621_0818 (LpxC) [ALI21117.1]
CBM48+GH13 (3): B3621_2523 (GlgX) [ALI22631.1]; B3621_2524 [ALI22632.1]; B3621_2522 (GlgB) [ALI22630.1]
CBM50 (3): B3621_0915 [ALI21206.1]; B3621_3699 [ALI23695.1]; B3621_2113 [ALI22259.1]